One subsystem of EMBL GEMs Spongiibacter marinus DSM 19753, a genome-scale metabolic model of Spongiibacter marinus DSM 19753: 103 reactions and 14 genes.
The model file names no subsystems; reactions are grouped by the subsystem or pathway that their identifiers have in BiGG, VMH, KEGG or MetaCyc, so a group may be only a fragment of its pathway.

1. (R)-Propane-1,2-diol facilitated transport (periplasm)
   (R)-Propane-1,2-diol [periplasm] <=> (R)-Propane-1,2-diol [cytosol]

2. 2-Acyl-sn-glycero-3-phosphoethanolamine (n-C12:0) transporter via facilitated diffusion (periplasm)
   2-Acyl-sn-glycero-3-phosphoethanolamine (n-C12:0) [periplasm] => 2-Acyl-sn-glycero-3-phosphoethanolamine (n-C12:0) [cytosol]

3. 2-Acyl-sn-glycero-3-phosphoethanolamine (n-C14:0) transporter via facilitated diffusion (periplasm)
   2-Acyl-sn-glycero-3-phosphoethanolamine (n-C14:0) [periplasm] => 2-Acyl-sn-glycero-3-phosphoethanolamine (n-C14:0) [cytosol]

4. 2-Acyl-sn-glycero-3-phosphoethanolamine (n-C14:1) transporter via facilitated diffusion (periplasm)
   2-Acyl-sn-glycero-3-phosphoethanolamine (n-C14:1) [periplasm] => 2-Acyl-sn-glycero-3-phosphoethanolamine (n-C14:1) [cytosol]

5. 2-Acyl-sn-glycero-3-phosphoethanolamine (n-C16:0) transporter via facilitated diffusion (periplasm)
   2-Acyl-sn-glycero-3-phosphoethanolamine (n-C16:0) [periplasm] => 2-Acyl-sn-glycero-3-phosphoethanolamine (n-C16:0) [cytosol]

6. 2-Acyl-sn-glycero-3-phosphoethanolamine (n-C16:1) transporter via facilitated diffusion (periplasm)
   2-Acyl-sn-glycero-3-phosphoethanolamine (n-C16:1) [periplasm] => 2-Acyl-sn-glycero-3-phosphoethanolamine (n-C16:1) [cytosol]

7. 2-Acyl-sn-glycero-3-phosphoethanolamine (n-C18:0) transporter via facilitated diffusion (periplasm)
   2-Acyl-sn-glycero-3-phosphoethanolamine (n-C18:0) [periplasm] => 2-Acyl-sn-glycero-3-phosphoethanolamine (n-C18:0) [cytosol]

8. 2-Acyl-sn-glycero-3-phosphoethanolamine (n-C18:1) transporter via facilitated diffusion (periplasm)
   2-Acyl-sn-glycero-3-phosphoethanolamine (n-C18:1) [periplasm] => 2-Acyl-sn-glycero-3-phosphoethanolamine (n-C18:1) [cytosol]

9. 2-Acyl-sn-glycero-3-phosphoglycerol (n-C12:0) transporter via facilitated diffusion (periplasm)
   2-Acyl-sn-glycero-3-phosphoglycerol (n-C12:0) [periplasm] => 2-Acyl-sn-glycero-3-phosphoglycerol (n-C12:0) [cytosol]

10. 2-Acyl-sn-glycero-3-phosphoglycerol (n-C14:0) transporter via facilitated diffusion (periplasm)
   2-Acyl-sn-glycero-3-phosphoglycerol (n-C14:0) [periplasm] => 2-Acyl-sn-glycero-3-phosphoglycerol (n-C14:0) [cytosol]

11. 2-Acyl-sn-glycero-3-phosphoglycerol (n-C14:1) transporter via facilitated diffusion (periplasm)
   2-Acyl-sn-glycero-3-phosphoglycerol (n-C14:1) [periplasm] => 2-Acyl-sn-glycero-3-phosphoglycerol (n-C14:1) [cytosol]

12. 2-Acyl-sn-glycero-3-phosphoglycerol (n-C16:0) transporter via facilitated diffusion (periplasm)
   2-Acyl-sn-glycero-3-phosphoglycerol (n-C16:0) [periplasm] => 2-Acyl-sn-glycero-3-phosphoglycerol (n-C16:0) [cytosol]

13. 2-Acyl-sn-glycero-3-phosphoglycerol (n-C16:1) transporter via facilitated diffusion (periplasm)
   2-Acyl-sn-glycero-3-phosphoglycerol (n-C16:1) [periplasm] => 2-Acyl-sn-glycero-3-phosphoglycerol (n-C16:1) [cytosol]

14. 2-Acyl-sn-glycero-3-phosphoglycerol (n-C18:0) transporter via facilitated diffusion (periplasm)
   2-Acyl-sn-glycero-3-phosphoglycerol (n-C18:0) [periplasm] => 2-Acyl-sn-glycero-3-phosphoglycerol (n-C18:0) [cytosol]

15. 2-Acyl-sn-glycero-3-phosphoglycerol (n-C18:1) transporter via facilitated diffusion (periplasm)
   2-Acyl-sn-glycero-3-phosphoglycerol (n-C18:1) [periplasm] => 2-Acyl-sn-glycero-3-phosphoglycerol (n-C18:1) [cytosol]

16. D Glycerate 2 phosphate phosphate antiporter periplasm
   Phosphate [cytosol] + D-Glycerate 2-phosphate [periplasm] => D-Glycerate 2-phosphate [cytosol] + Phosphate [periplasm]

17. H+/Isovalerate symport (periplasm)
   H+ [periplasm] + 3-Methylbutanoic acid [periplasm] => H+ [cytosol] + 3-Methylbutanoic acid [cytosol]
   Genes: WP_027874234.1

18. Na+/Isovalerate symport (periplasm)
   Sodium [periplasm] + 3-Methylbutanoic acid [periplasm] => Sodium [cytosol] + 3-Methylbutanoic acid [cytosol]
   Genes: WP_027874234.1

19. 3 Phospho D glycerate phosphate antiporter periplasm
   Phosphate [cytosol] + 3-Phospho-D-glycerate [periplasm] => 3-Phospho-D-glycerate [cytosol] + Phosphate [periplasm]

20. 4 hydroxyphenylacetate transport in via proton symport periplasm
   H+ [periplasm] + 4-Hydroxyphenylacetate [periplasm] => H+ [cytosol] + 4-Hydroxyphenylacetate [cytosol]

21. 4-hydroxy-L-threonine transport
   H+ [periplasm] + 4-Hydroxy-L-threonine [periplasm] <=> 4-Hydroxy-L-threonine [cytosol] + H+ [cytosol]

22. Cisaconitate transport periplasm
   Cis-Aconitate [periplasm] => Cis-Aconitate [cytosol]

23. Acetate reversible transport via proton symport (periplasm)
   Acetate [periplasm] + H+ [periplasm] <=> Acetate [cytosol] + H+ [cytosol]
   Genes: WP_027874234.1

24. Na+/Acetate symport (periplasm)
   Acetate [periplasm] + Sodium [periplasm] <=> Acetate [cytosol] + Sodium [cytosol]
   Genes: WP_027874234.1

25. D-alanyl-D-alanine (DalaDala) transport via ABC system (periplasm)
   ATP [cytosol] + H2O [cytosol] + D-Alanyl-D-alanine [periplasm] => ADP [cytosol] + D-Alanyl-D-alanine [cytosol] + H+ [cytosol] + Phosphate [cytosol]

26. Arsenite transporter via sodium antiport (periplasm)
   Arsenite [cytosol] + Sodium [periplasm] => Sodium [cytosol] + Arsenite [periplasm]
   Genes: WP_027874978.1

27. L-aspartate transport in via proton symport (periplasm)
   L-Aspartate [periplasm] + H+ [periplasm] => L-Aspartate [cytosol] + H+ [cytosol]
   Genes: WP_027874845.1

28. Butanol transport via proton symport (periplasm)
   H+ [periplasm] + Butanol [periplasm] <=> H+ [cytosol] + Butanol [cytosol]

29. Butyrate transport via proton symport, reversible (periplasm)
   Butyrate (n-C4:0) [periplasm] + H+ [periplasm] <=> Butyrate (n-C4:0) [cytosol] + H+ [cytosol]
   Genes: WP_027874234.1

30. Butyrate transport via sodium symport (periplasm)
   Butyrate (n-C4:0) [periplasm] + Sodium [periplasm] => Butyrate (n-C4:0) [cytosol] + Sodium [cytosol]
   Genes: WP_027874234.1

31. CO2 transporter via diffusion (periplasm)
   CO2 [periplasm] <=> CO2 [cytosol]
   Genes: none (spontaneous)

32. D-alanine transport in via proton symport (periplasm)
   D-Alanine [periplasm] + H+ [periplasm] => D-Alanine [cytosol] + H+ [cytosol]

33. D-arabinose transport via proton symport (periplasm)
   H+ [periplasm] + D Arabinose [periplasm] => H+ [cytosol] + D Arabinose [cytosol]
   Genes: WP_027873701.1

34. Deoxy D ribose transport via proton symport periplasm
   H+ [periplasm] + Deoxyribose [periplasm] <=> H+ [cytosol] + Deoxyribose [cytosol]

35. Ethanol reversible transport via diffusion (periplasm)
   Ethanol [periplasm] <=> Ethanol [cytosol]
   Genes: none (spontaneous)

36. Enterochelin transport2 via ABC system periplasm
   ATP [cytosol] + Enterochelin [cytosol] + H2O [cytosol] => ADP [cytosol] + H+ [cytosol] + Phosphate [cytosol] + Enterochelin [periplasm]
   Genes: WP_051171005.1

37. Formamide transport
   Formamide [cytosol] <=> Formamide [periplasm]

38. Sn-glycerol-3-phosphoglycerol transport via ABC system (periplasm)
   ATP [cytosol] + H2O [cytosol] + Glycerophosphoglycerol [periplasm] => ADP [cytosol] + Glycerophosphoglycerol [cytosol] + H+ [cytosol] + Phosphate [cytosol]

39. D-galactose transport in via proton symport (periplasm)
   D-Galactose [periplasm] + H+ [periplasm] => D-Galactose [cytosol] + H+ [cytosol]

40. D-galacturonate transport via proton symport, reversible (periplasm)
   D-Galacturonate [periplasm] + H+ [periplasm] <=> D-Galacturonate [cytosol] + H+ [cytosol]

41. D-glucose transport via PEP:Pyr PTS (periplasm)
   Phosphoenolpyruvate [cytosol] + D-Glucose [periplasm] => D-Glucose 6-phosphate [cytosol] + Pyruvate [cytosol]

42. Pyruvate reversible transport via proton symport (periplasm)
   H+ [periplasm] + Pyruvate [periplasm] <=> H+ [cytosol] + Pyruvate [cytosol]
   Genes: WP_027874234.1

43. D-glucuronate transport via proton symport, reversible (periplasm)
   D-Glucuronate [periplasm] + H+ [periplasm] <=> D-Glucuronate [cytosol] + H+ [cytosol]

44. L-glutamate transport via proton symport, reversible (periplasm)
   L-Glutamate [periplasm] + H+ [periplasm] <=> L-Glutamate [cytosol] + H+ [cytosol]
   Genes: WP_027874845.1

45. Sn-Glycerol 3-phosphate transport via ABC system (periplasm), EC 3.6.3.20
   ATP [cytosol] + H2O [cytosol] + Glycerol 3-phosphate [periplasm] => ADP [cytosol] + Glycerol 3-phosphate [cytosol] + H+ [cytosol] + Phosphate [cytosol]

46. Glycerol-3-phosphate : phosphate antiporter (periplasm)
   Phosphate [cytosol] + Glycerol 3-phosphate [periplasm] => Glycerol 3-phosphate [cytosol] + Phosphate [periplasm]

47. Glycerol transport via channel (periplasm)
   Glycerol [cytosol] <=> Glycerol [periplasm]
   Genes: none (spontaneous)

48. Guanine transport via diffusion (periplasm)
   Guanine [periplasm] <=> Guanine [cytosol]

49. H2O transport via diffusion (periplasm)
   H2O [periplasm] <=> H2O [cytosol]
   Genes: none (spontaneous)

50. Hydrogen transport diffusion (periplasm)
   H2 [periplasm] <=> H2 [cytosol]
   Genes: none (spontaneous)

51. Hypoxanthine transport (periplasm)
   Hypoxanthine [periplasm] <=> Hypoxanthine [cytosol]

52. ICITt kt
   H+ [periplasm] + Isocitrate [periplasm] <=> H+ [cytosol] + Isocitrate [cytosol]

53. L-isoleucine reversible transport via proton symport (periplasm)
   H+ [periplasm] + L-Isoleucine [periplasm] <=> H+ [cytosol] + L-Isoleucine [cytosol]

54. KDO(2)-lipid IV A transport via ABC system (periplasm)
   ATP [cytosol] + H2O [cytosol] + KDO(2)-lipid IV(A) [cytosol] => ADP [cytosol] + H+ [cytosol] + Phosphate [cytosol] + KDO(2)-lipid IV(A) [periplasm]
   Genes: WP_027874191.1 or WP_027874374.1

55. L-leucine reversible transport via proton symport (periplasm)
   H+ [periplasm] + L-Leucine [periplasm] <=> H+ [cytosol] + L-Leucine [cytosol]

56. Methanol reversible transport via diffusion (periplasm)
   Methanol [periplasm] <=> Methanol [cytosol]
   Genes: none (spontaneous)

57. Nitrate transport in via proton symport (periplasm)
   H+ [periplasm] + Nitrate [periplasm] => H+ [cytosol] + Nitrate [cytosol]

58. Oxaloacetate transport via proton symport 2 H  periplasm
   2 H+ [periplasm] + Oxaloacetate [periplasm] => 2 H+ [cytosol] + Oxaloacetate [cytosol]

59. Oxalate:Formate antiporter (periplasm)
   Formate [cytosol] + Oxalate [periplasm] <=> Oxalate [cytosol] + Formate [periplasm]

60. Phosphatidate transport via ABC system (n-C12:0, periplasm)
   ATP [cytosol] + H2O [cytosol] + 1,2-didodecanoyl-sn-glycerol 3-phosphate [cytosol] => ADP [cytosol] + H+ [cytosol] + Phosphate [cytosol] + 1,2-didodecanoyl-sn-glycerol 3-phosphate [periplasm]
   Genes: WP_027874191.1 or WP_027874374.1

61. Phosphatidate transport via ABC system (n-C14:0, periplasm)
   ATP [cytosol] + H2O [cytosol] + 1,2-ditetradecanoyl-sn-glycerol 3-phosphate [cytosol] => ADP [cytosol] + H+ [cytosol] + Phosphate [cytosol] + 1,2-ditetradecanoyl-sn-glycerol 3-phosphate [periplasm]
   Genes: WP_027874191.1 or WP_027874374.1

62. Phosphatidate transport via ABC system (n-C14:1, periplasm)
   ATP [cytosol] + H2O [cytosol] + 1,2-ditetradec-7-enoyl-sn-glycerol 3-phosphate [cytosol] => ADP [cytosol] + H+ [cytosol] + Phosphate [cytosol] + 1,2-ditetradec-7-enoyl-sn-glycerol 3-phosphate [periplasm]
   Genes: WP_027874191.1 or WP_027874374.1

63. Phosphatidate transport via ABC system (n-C16:0, periplasm)
   ATP [cytosol] + H2O [cytosol] + 1,2-dihexadecanoyl-sn-glycerol 3-phosphate [cytosol] => ADP [cytosol] + H+ [cytosol] + Phosphate [cytosol] + 1,2-dihexadecanoyl-sn-glycerol 3-phosphate [periplasm]
   Genes: WP_027874191.1 or WP_027874374.1

64. Phosphatidate transport via ABC system (n-C16:1, periplasm)
   ATP [cytosol] + H2O [cytosol] + 1,2-dihexadec-9-enoyl-sn-glycerol 3-phosphate [cytosol] => ADP [cytosol] + H+ [cytosol] + Phosphate [cytosol] + 1,2-dihexadec-9-enoyl-sn-glycerol 3-phosphate [periplasm]
   Genes: WP_027874191.1 or WP_027874374.1

65. Phosphatidate transport via ABC system (n-C18:0, periplasm)
   ATP [cytosol] + H2O [cytosol] + 1,2-dioctadecanoyl-sn-glycerol 3-phosphate [cytosol] => ADP [cytosol] + H+ [cytosol] + Phosphate [cytosol] + 1,2-dioctadecanoyl-sn-glycerol 3-phosphate [periplasm]
   Genes: WP_027874191.1 or WP_027874374.1

66. Phosphatidate transport via ABC system (n-C18:1, periplasm)
   ATP [cytosol] + H2O [cytosol] + 1,2-dioctadec-11-enoyl-sn-glycerol 3-phosphate [cytosol] => ADP [cytosol] + H+ [cytosol] + Phosphate [cytosol] + 1,2-dioctadec-11-enoyl-sn-glycerol 3-phosphate [periplasm]
   Genes: WP_027874191.1 or WP_027874374.1

67. Phenylacetic acid transport via sodium symport MSF
   Sodium [periplasm] + Phenylacetic acid [periplasm] <=> Sodium [cytosol] + Phenylacetic acid [cytosol]

68. Phosphatidylethanolamine transport via ABC system (n-C12:0, periplasm)
   ATP [cytosol] + H2O [cytosol] + Phosphatidylethanolamine (didodecanoyl, n-C12:0) [cytosol] => ADP [cytosol] + H+ [cytosol] + Phosphate [cytosol] + Phosphatidylethanolamine (didodecanoyl, n-C12:0) [periplasm]
   Genes: WP_027872581.1 or WP_027874191.1 or WP_027874374.1

69. Phosphatidylethanolamine transport via ABC system (n-C14:0, periplasm)
   ATP [cytosol] + H2O [cytosol] + Phosphatidylethanolamine (ditetradecanoyl, n-C14:0) [cytosol] => ADP [cytosol] + H+ [cytosol] + Phosphate [cytosol] + Phosphatidylethanolamine (ditetradecanoyl, n-C14:0) [periplasm]
   Genes: WP_027874191.1 or WP_027874374.1

70. Phosphatidylethanolamine transport via ABC system (n-C14:1, periplasm)
   ATP [cytosol] + H2O [cytosol] + Phosphatidylethanolamine (ditetradec-7-enoyl, n-C14:1) [cytosol] => ADP [cytosol] + H+ [cytosol] + Phosphate [cytosol] + Phosphatidylethanolamine (ditetradec-7-enoyl, n-C14:1) [periplasm]
   Genes: WP_027874191.1 or WP_027874374.1

71. Phosphatidylethanolamine transport via ABC system (n-C16:0, periplasm)
   ATP [cytosol] + H2O [cytosol] + Phosphatidylethanolamine (dihexadecanoyl, n-C16:0) [cytosol] => ADP [cytosol] + H+ [cytosol] + Phosphate [cytosol] + Phosphatidylethanolamine (dihexadecanoyl, n-C16:0) [periplasm]
   Genes: WP_027872581.1 or WP_027874191.1 or WP_027874374.1

72. Phosphatidylethanolamine transport via ABC system (n-C16:1, periplasm)
   ATP [cytosol] + H2O [cytosol] + Phosphatidylethanolamine (dihexadec-9enoyl, n-C16:1) [cytosol] => ADP [cytosol] + H+ [cytosol] + Phosphate [cytosol] + Phosphatidylethanolamine (dihexadec-9enoyl, n-C16:1) [periplasm]
   Genes: WP_027872581.1 or WP_027874191.1 or WP_027874374.1

73. Phosphatidylethanolamine transport via ABC system (n-C18:0, periplasm)
   ATP [cytosol] + H2O [cytosol] + Phosphatidylethanolamine (dioctadecanoyl, n-C18:0) [cytosol] => ADP [cytosol] + H+ [cytosol] + Phosphate [cytosol] + Phosphatidylethanolamine (dioctadecanoyl, n-C18:0) [periplasm]
   Genes: WP_027872581.1 or WP_027874191.1 or WP_027874374.1

74. Phosphatidylethanolamine transport via ABC system (n-C18:1, periplasm)
   ATP [cytosol] + H2O [cytosol] + Phosphatidylethanolamine (dioctadec-11-enoyl, n-C18:1) [cytosol] => ADP [cytosol] + H+ [cytosol] + Phosphate [cytosol] + Phosphatidylethanolamine (dioctadec-11-enoyl, n-C18:1) [periplasm]
   Genes: WP_027872581.1 or WP_027874191.1 or WP_027874374.1

75. Phosphatidylglycerol transport via ABC system (n-C12:0, periplasm)
   ATP [cytosol] + H2O [cytosol] + Phosphatidylglycerol (didodecanoyl, n-C12:0) [cytosol] => ADP [cytosol] + H+ [cytosol] + Phosphate [cytosol] + Phosphatidylglycerol (didodecanoyl, n-C12:0) [periplasm]
   Genes: WP_027874191.1 or WP_027874374.1

76. Phosphatidylglycerol transport via ABC system (n-C14:0, periplasm)
   ATP [cytosol] + H2O [cytosol] + Phosphatidylglycerol (ditetradecanoyl, n-C14:0) [cytosol] => ADP [cytosol] + H+ [cytosol] + Phosphate [cytosol] + Phosphatidylglycerol (ditetradecanoyl, n-C14:0) [periplasm]
   Genes: WP_027874191.1 or WP_027874374.1

77. Phosphatidylglycerol transport via ABC system (n-C14:1, periplasm)
   ATP [cytosol] + H2O [cytosol] + Phosphatidylglycerol (ditetradec-7-enoyl, n-C14:1) [cytosol] => ADP [cytosol] + H+ [cytosol] + Phosphate [cytosol] + Phosphatidylglycerol (ditetradec-7-enoyl, n-C14:1) [periplasm]
   Genes: WP_027874191.1 or WP_027874374.1

78. Phosphatidylglycerol transport via ABC system (n-C16:0, periplasm)
   ATP [cytosol] + H2O [cytosol] + Phosphatidylglycerol (dihexadecanoyl, n-C16:0) [cytosol] => ADP [cytosol] + H+ [cytosol] + Phosphate [cytosol] + Phosphatidylglycerol (dihexadecanoyl, n-C16:0) [periplasm]
   Genes: WP_027874191.1 or WP_027874374.1

79. Phosphatidylglycerol transport via ABC system (n-C16:1, periplasm)
   ATP [cytosol] + H2O [cytosol] + Phosphatidylglycerol (dihexadec-9-enoyl, n-C16:1) [cytosol] => ADP [cytosol] + H+ [cytosol] + Phosphate [cytosol] + Phosphatidylglycerol (dihexadec-9-enoyl, n-C16:1) [periplasm]
   Genes: WP_027874191.1 or WP_027874374.1

80. Phosphatidylglycerol transport via ABC system (n-C18:0, periplasm)
   ATP [cytosol] + H2O [cytosol] + Phosphatidylglycerol (dioctadecanoyl, n-C18:0) [cytosol] => ADP [cytosol] + H+ [cytosol] + Phosphate [cytosol] + Phosphatidylglycerol (dioctadecanoyl, n-C18:0) [periplasm]
   Genes: WP_027874191.1 or WP_027874374.1

81. Phosphatidylglycerol transport via ABC system (n-C18:1, periplasm)
   ATP [cytosol] + H2O [cytosol] + Phosphatidylglycerol (dioctadec-11-enoyl, n-C18:1) [cytosol] => ADP [cytosol] + H+ [cytosol] + Phosphate [cytosol] + Phosphatidylglycerol (dioctadec-11-enoyl, n-C18:1) [periplasm]
   Genes: WP_027874191.1 or WP_027874374.1

82. Phosphatidylglycerophosphate transport via ABC system (n-C12:0, periplasm)
   ATP [cytosol] + H2O [cytosol] + Phosphatidylglycerophosphate (didodecanoyl, n-C12:0) [cytosol] => ADP [cytosol] + H+ [cytosol] + Phosphate [cytosol] + Phosphatidylglycerophosphate (didodecanoyl, n-C12:0) [periplasm]
   Genes: WP_027872581.1 or WP_027874191.1 or WP_027874374.1

83. Phosphatidylglycerophosphate transport via ABC system (n-C14:0, periplasm)
   ATP [cytosol] + H2O [cytosol] + Phosphatidylglycerophosphate (ditetradecanoyl, n-C14:0) [cytosol] => ADP [cytosol] + H+ [cytosol] + Phosphate [cytosol] + Phosphatidylglycerophosphate (ditetradecanoyl, n-C14:0) [periplasm]
   Genes: WP_027874191.1 or WP_027874374.1

84. Phosphatidylglycerophosphate transport via ABC system (n-C14:1, periplasm)
   ATP [cytosol] + H2O [cytosol] + Phosphatidylglycerophosphate (ditetradec-7-enoyl, n-C14:1) [cytosol] => ADP [cytosol] + H+ [cytosol] + Phosphate [cytosol] + Phosphatidylglycerophosphate (ditetradec-7-enoyl, n-C14:1) [periplasm]
   Genes: WP_027874191.1 or WP_027874374.1

85. Phosphatidylglycerophosphate transport via ABC system (n-C16:0, periplasm)
   ATP [cytosol] + H2O [cytosol] + Phosphatidylglycerophosphate (dihexadecanoyl, n-C16:0) [cytosol] => ADP [cytosol] + H+ [cytosol] + Phosphate [cytosol] + Phosphatidylglycerophosphate (dihexadecanoyl, n-C16:0) [periplasm]
   Genes: WP_027872581.1 or WP_027874191.1 or WP_027874374.1

86. Phosphatidylglycerophosphate transport via ABC system (n-C16:1, periplasm)
   ATP [cytosol] + H2O [cytosol] + Phosphatidylglycerophosphate (dihexadec-9-enoyl, n-C16:1) [cytosol] => ADP [cytosol] + H+ [cytosol] + Phosphate [cytosol] + Phosphatidylglycerophosphate (dihexadec-9-enoyl, n-C16:1) [periplasm]
   Genes: WP_027872581.1 or WP_027874191.1 or WP_027874374.1

87. Phosphatidylglycerophosphate transport via ABC system (n-C18:0, periplasm)
   ATP [cytosol] + H2O [cytosol] + Phosphatidylglycerophosphate (dioctadecanoyl, n-C18:0) [cytosol] => ADP [cytosol] + H+ [cytosol] + Phosphate [cytosol] + Phosphatidylglycerophosphate (dioctadecanoyl, n-C18:0) [periplasm]
   Genes: WP_027872581.1 or WP_027874191.1 or WP_027874374.1

88. Phosphatidylglycerophosphate transport via ABC system (n-C18:1, periplasm)
   ATP [cytosol] + H2O [cytosol] + Phosphatidylglycerophosphate (dioctadec-11-enoyl, n-C18:1) [cytosol] => ADP [cytosol] + H+ [cytosol] + Phosphate [cytosol] + Phosphatidylglycerophosphate (dioctadec-11-enoyl, n-C18:1) [periplasm]
   Genes: WP_027872581.1 or WP_027874191.1 or WP_027874374.1

89. Phosphate transport in via three Na+ symporter (periplasm)
   3 Sodium [periplasm] + Phosphate [periplasm] => 3 Sodium [cytosol] + Phosphate [cytosol]
   Genes: WP_051170984.1

90. H+/Propionate symporter (periplasm)
   H+ [periplasm] + Propionate (n-C3:0) [periplasm] => H+ [cytosol] + Propionate (n-C3:0) [cytosol]
   Genes: WP_027874234.1

91. Na+/Propionate symporter (periplasm)
   Sodium [periplasm] + Propionate (n-C3:0) [periplasm] => Sodium [cytosol] + Propionate (n-C3:0) [cytosol]
   Genes: WP_027874234.1

92. L-Prolinylglycine (Pro-Gly) transport via ABC system (periplasm)
   ATP [cytosol] + H2O [cytosol] + L-Prolinylglycine [periplasm] => ADP [cytosol] + H+ [cytosol] + Phosphate [cytosol] + L-Prolinylglycine [cytosol]

93. Putrescine transport via ABC system (periplasm), EC 3.6.3.31
   ATP [cytosol] + H2O [cytosol] + Putrescine [periplasm] => ADP [cytosol] + H+ [cytosol] + Phosphate [cytosol] + Putrescine [cytosol]
   Genes: WP_027873014.1

94. Pyruvate transport via sodium symport
   Sodium [periplasm] + Pyruvate [periplasm] => Sodium [cytosol] + Pyruvate [cytosol]
   Genes: WP_027874234.1

95. Salmochelin S4 transport via ABC system periplasm
   ATP [cytosol] + H2O [cytosol] + Salmochelin-S4 [cytosol] => ADP [cytosol] + H+ [cytosol] + Phosphate [cytosol] + Salmochelin-S4 [periplasm]
   Genes: WP_051171005.1

96. D Tartrate facilitated transport periplasm
   D-tartrate [periplasm] <=> D-tartrate [cytosol]

97. Taurine transport via ABC system (periplasm), EC 3.6.3.36
   ATP [cytosol] + H2O [cytosol] + Taurine [periplasm] => ADP [cytosol] + H+ [cytosol] + Phosphate [cytosol] + Taurine [cytosol]

98. Toluene transport via diffusion
   Toluene [periplasm] <=> Toluene [cytosol]

99. L-valine reversible transport via proton symport (periplasm)
   H+ [periplasm] + L-Valine [periplasm] <=> H+ [cytosol] + L-Valine [cytosol]

100. Arsenate reversible transport via symport (periplasm)
   H+ [periplasm] + Arsenate [periplasm] <=> Arsenate [cytosol] + H+ [cytosol]

101. Arsenate transporter via sodium antiport (periplasm)
   Arsenate [cytosol] + Sodium [periplasm] => Sodium [cytosol] + Arsenate [periplasm]
   Genes: WP_027874978.1

102. Indole transport via proton symport, irreversible (periplasm)
   H+ [cytosol] + Indole [cytosol] => H+ [periplasm] + Indole [periplasm]
   Genes: WP_051170883.1 or (WP_027872855.1 and WP_051170883.1) or (WP_027872855.1 and WP_084497900.1) or (WP_027872855.1 and WP_036255759.1 and WP_051170883.1)

103. Indole transport via proton symport, reversible (periplasm)
   H+ [periplasm] + Indole [periplasm] <=> H+ [cytosol] + Indole [cytosol]

Subsystem: Transport, Inner Membrane